D-ribose degradation in Halalkalibacter nanhaiisediminis

Class: Carbohydrate metabolism. Proteins placed by automatic annotation (unreviewed entries).

Sub-pathway: D-ribose 5-phosphate from beta-D-ribopyranose
Step 2 of 2: ribokinase (EC 2.7.1.15). Genes: rbsK (IQ10_01512, A0A562QN46)
  D-ribose + ATP = D-ribose 5-phosphate + ADP + H(+) [RHEA:13697]
